Gluconeogenesis in Maribacter algicola

Class: Carbohydrate biosynthesis. Proteins placed by automatic annotation (unreviewed entries).

Member: pyruvate, water dikinase (EC 2.7.9.2). Genes: DZC72_08670 (A0A426RNN5)
  pyruvate + ATP + H2O = phosphoenolpyruvate + AMP + phosphate + 2 H(+) [RHEA:11364]
Member: glucose-6-phosphate isomerase (EC 5.3.1.9). Genes: pgi (DZC72_06845, A0A426RMP9)
  alpha-D-glucose 6-phosphate = beta-D-fructose 6-phosphate [RHEA:11816]
Member: triose-phosphate isomerase (EC 5.3.1.1). Genes: tpiA (DZC72_00665, A0A426RJI4)
  D-glyceraldehyde 3-phosphate = dihydroxyacetone phosphate [RHEA:18585]
Member: phosphoenolpyruvate carboxykinase (ATP) (EC 4.1.1.49). Genes: pckA (DZC72_07370, A0A426RMZ5)
  oxaloacetate + ATP = phosphoenolpyruvate + ADP + CO2 [RHEA:18617]
